# Amino acid metabolism > biosynthesis > aspartate family > asparagine > L-asparaginase

Organism: Brachypodium distachyon
Source: MapMan bin assignment (PLAZA 5.0)

Genes assigned to this bin (3):
- LOC100838056 (probable isoaspartyl peptidase/L-asparaginase 2)
- LOC100845946 (isoaspartyl peptidase/L-asparaginase 1)
- LOC100840890 (isoaspartyl peptidase/L-asparaginase 1)

Identifier: 4.1.2.1.2
Parent bin: Amino acid metabolism > biosynthesis > aspartate family > asparagine
